FAD biosynthesis in Faecalicoccus pleomorphus

Class: Cofactor biosynthesis. Proteins placed by automatic annotation (unreviewed entries).

Sub-pathway: FAD from FMN
Step 1 of 1: FAD synthase (EC 2.7.7.2); riboflavin kinase (EC 2.7.1.26). Genes: ribF (NCTC11087_00548, A0A380LII9)
  FMN + ATP + H(+) = FAD + diphosphate [RHEA:17237]
  riboflavin + ATP = FMN + ADP + H(+) [RHEA:14357]
